A KEGG organism pathway
Organism: Lagenorhynchus albirostris (white-beaked dolphin) (Eukaryotes > Animals > Mammals > Artiodactyla)
The steps and any description are KEGG's general ones. This genome's genes are matched to them by orthology.

## Genes
  CSNK2B (132527483): casein kinase II subunit beta [K03115]
  MAX (132515111): Max protein [K04453]
  CREBBP (132506391): E1A/CREB-binding protein [K04498; EC 2.3.1.48]
  EP300 (132528630): E1A/CREB-binding protein [K04498; EC 2.3.1.48]
  TFDP1 (132508911): transcription factor Dp-1 [K04683]
  HDAC1 (132514996): histone deacetylase 1/2 [K06067; EC 3.5.1.98]
  132518018: histone deacetylase 1/2 [K06067; EC 3.5.1.98]
  HDAC2 (132530607): histone deacetylase 1/2 [K06067; EC 3.5.1.98]
  UBE2D1 (132507028): ubiquitin-conjugating enzyme E2 D [K06689; EC 2.3.2.23]
  132513264: ubiquitin-conjugating enzyme E2 D [K06689; EC 2.3.2.23]
  132513982: ubiquitin-conjugating enzyme E2 D [K06689; EC 2.3.2.23]
  UBE2D2 (132517112): ubiquitin-conjugating enzyme E2 D [K06689; EC 2.3.2.23]
  UBE2D3 (132519673): ubiquitin-conjugating enzyme E2 D [K06689; EC 2.3.2.23]
  132524899: ubiquitin-conjugating enzyme E2 D [K06689; EC 2.3.2.23]
  YY1 (132526825): transcription factor YY [K09201]
  E2F6 (132531150): transcription factor E2F6 [K09390]
  FOXK1 (132504997): forkhead box protein K [K09404]
  FOXK2 (132510964): forkhead box protein K [K09404]
  132507800: UDP-N-acetylglucosamine--peptide N-acetylglucosaminyltransferase 110 kDa subunit-like [K09667; EC 2.4.1.255]
  OGT (132512854): UDP-N-acetylglucosamine--peptide N-acetylglucosaminyltransferase 110 kDa subunit isoform X1 [K09667; EC 2.4.1.255]
  132517306: UDP-N-acetylglucosamine--peptide N-acetylglucosaminyltransferase 110 kDa subunit-like isoform X1 [K09667; EC 2.4.1.255]
  KDM2B (132504098): F-box and leucine-rich repeat protein 10/11 [K10276; EC 1.14.11.27]
  KDM2A (132525583): F-box and leucine-rich repeat protein 10/11 [K10276; EC 1.14.11.27]
  RNF2 (132510019): E3 ubiquitin-protein ligase RNF1/2 [K10695; EC 2.3.2.27]
  RING1 (132527227): E3 ubiquitin-protein ligase RNF1/2 [K10695; EC 2.3.2.27]
  RBBP4 (132514987): histone-binding protein RBBP4 [K10752]
  EZH2 (132524486): [histone H3]-lysine27 N-trimethyltransferase EZH2 [K11430; EC 2.1.1.356]
  CBX4 (132511279): E3 SUMO-protein ligase CBX4 [K11452; EC 2.3.2.-]
  CBX7 (132529667): chromobox protein 7 [K11454]
  CBX8 (132511280): chromobox protein 8 [K11455]
  PHC1 (132529880): polyhomeotic-like protein 1 [K11456]
  PHC2 (132514972): polyhomeotic-like protein 2 [K11457]
  BMI1 (132526838): polycomb group RING finger protein 4 [K11459]
  SCMH1 (132514887): polycomb protein SCMH1 [K11461]
  EED (132526212): polycomb protein EED [K11462]
  SUZ12 (132511991): polycomb protein SUZ12 [K11463]
  SCML1 (132513000): sex comb on midleg-like protein 1 [K11464]
  SCML2 (132513022): sex comb on midleg-like protein 2 [K11465]
  132513597: sex comb on midleg-like protein 2 [K11465]
  PHF1 (132527239): PHD finger protein 1 [K11467]
  YAF2 (132529686): YY1-associated factor 2 [K11468]
  RYBP (132527849): RING1 and YY1-binding protein [K11469]
  PCGF6 (132506903): polycomb group RING finger protein 6 [K11470]
  ASXL3 (132504143): additional sex combs-like protein [K11471]
  ASXL1 (132506138): additional sex combs-like protein [K11471]
  ASXL2 (132531404): additional sex combs-like protein [K11471]
  JARID2 (132527690): protein Jumonji [K11478]
  AURKB (132510777): (RefSeq) aurora kinase B isoform X1 [K11479; EC 2.7.11.1]
  132511556: LOW QUALITY PROTEIN: aurora kinase B-like [K11479; EC 2.7.11.1]
  MTF2 (132514622): metal regulatory transcription factor 2 [K11485]
  PHF19 (132523396): PHD finger protein 19 [K11486]
  PCGF3 (132520104): polycomb group RING finger protein 3 [K11488]
  PCGF5 (132506986): polycomb group RING finger protein 5 [K11489]
  CBX3 (132524695): chromobox protein 3 [K11586]
  RBBP7 (132513453): histone-binding protein RBBP7 [K11659]
  DCAF7 (132510646): DDB1- and CUL4-associated factor 7 [K11805]
  USP7 (132504776): ubiquitin carboxyl-terminal hydrolase 7 [K11838; EC 3.4.19.12]
  USP16 (132521292): ubiquitin carboxyl-terminal hydrolase 16/45 [K11844; EC 3.4.19.12]
  USP45 (132530610): ubiquitin carboxyl-terminal hydrolase 16/45 [K11844; EC 3.4.19.12]
  TEX10 (132523482): pre-rRNA-processing protein IPI1 [K14827]
  WDR5B (132521161): COMPASS component SWD3 [K14963]
  WDR5 (132523233): COMPASS component SWD3 [K14963]
  HCFC1 (132512873): (RefSeq) host cell factor 1 isoform X1 [K14966]
  EZH1 (132511558): [histone H3]-lysine27 N-trimethyltransferase EZH1 [K17451; EC 2.1.1.356]
  AEBP2 (132529791): zinc finger protein AEBP2 [K17452]
  AUTS2 (132505054): autism susceptibility gene 2 protein [K23214]
  BCOR (132513302): bcl-6 corepressor [K23215]
  MBD5 (132522391): methyl-CpG-binding domain protein 5 [K23219]
  FBRSL1 (132504131): fibrosin-1-like protein [K26254]
  EPOP (132511087): elongin BC and Polycomb repressive complex 2-associated protein [K26259]
  LCOR (132507330): ligand-dependent corepressor [K26260]
  MBD6 (132529382): methyl-CpG-binding domain protein 6 [K26585]

This pathway is Polycomb repressive complex - Lagenorhynchus albirostris (white-beaked dolphin).
KEGG pathway lalb03083
Class: Genetic Information Processing > Chromosome
